Protoheme biosynthesis in Saprolegnia diclina VS20

Class: Porphyrin-containing compound metabolism. Proteins placed by automatic annotation (unreviewed entries).

Other members. Genes: SDRG_05273 (T0QGG3)
